L-tryptophan biosynthesis in Achromobacter dolens

Class: Amino-acid biosynthesis. Proteins placed by automatic annotation (unreviewed entries).

Sub-pathway: L-tryptophan from chorismate
Step 1 of 5: anthranilate synthase (EC 4.1.3.27). Genes: trpE (LMG26841_02030, A0A6S7CJM0)
  chorismate + L-glutamine = anthranilate + pyruvate + L-glutamate + H(+) [RHEA:21732]
Step 2 of 5: anthranilate phosphoribosyltransferase (EC 2.4.2.18). Genes: trpD (LMG26841_02032, A0A6S7CKZ3)
  N-(5-phospho-beta-D-ribosyl)anthranilate + diphosphate = 5-phospho-alpha-D-ribose 1-diphosphate + anthranilate [RHEA:11768]
Step 3 of 5: phosphoribosylanthranilate isomerase (EC 5.3.1.24). Genes: trpF (LMG26841_03502, A0A6S7DRZ4)
  N-(5-phospho-beta-D-ribosyl)anthranilate = 1-(2-carboxyphenylamino)-1-deoxy-D-ribulose 5-phosphate [RHEA:21540]
Step 4 of 5: indole-3-glycerol-phosphate synthase (EC 4.1.1.48). Genes: trpC (LMG26841_02033, A0A6S7DIK8)
  1-(2-carboxyphenylamino)-1-deoxy-D-ribulose 5-phosphate + H(+) = (1S,2R)-1-C-(indol-3-yl)glycerol 3-phosphate + CO2 + H2O [RHEA:23476]
Step 5 of 5: tryptophan synthase (EC 4.2.1.20). Genes: trpA_1 (LMG26841_00848, A0A6S7C2Q8), trpB_1 (LMG26841_00847, A0A6S7C395), trpB_2 (LMG26841_03137, A0A6S7DB38), trpA_2 (LMG26841_03138, A0A6S7DZB8)
  (1S,2R)-1-C-(indol-3-yl)glycerol 3-phosphate + L-serine = D-glyceraldehyde 3-phosphate + L-tryptophan + H2O [RHEA:10532]
